MapMan bin: Protein modification > lipidation > Cys-linked S-acylation > protein S-acyltransferase
Species: Punica granatum
Database: MapMan bin assignment (PLAZA 5.0)
Identifier: 18.3.3.1
Parent bin: Protein modification > lipidation > Cys-linked S-acylation

Genes assigned to this bin (2):
- PGR102G0275
- PGR142G2732
